AGORA2 Vibrio furnissii CIP 102972: N-glycan degradation
Organism: Vibrio furnissii CIP 102972
6 reactions and 11 genes.

- alpha-L-Fucoside + H2O <=> L-fucose + alcohol in the cytosol. alpha-L-fucoside fucohydrolase, encoded by FIU11_RS08505.
- CMP-N-acetyl-beta-neuraminate(2-) + alpha-N-acetylneuraminosyl-(2->3)-beta-D-galactosyl-(1->4)-beta-D-glucosylceramide(1-) <=> CMP + GD3 + H+ in the cytosol. CMP-N-acetylneuraminate:alpha-N-acetylneuraminyl-2,3-beta-D-galactoside alpha-2,8-N-acetylneuraminyltransferase, encoded by VFA_RS00820.
- alpha-N-Acetylneuraminyl-2,3-beta-D-galactosyl-R + CMP-N-acetyl-beta-neuraminate(2-) <=> alpha-N-Acetylneuraminyl-2,8-alpha-N-acetylneuraminyl-2,3-beta-D- galactosyl-R + CMP + H+ in the cytosol. CMP-N-acetylneuraminate:alpha-N-acetylneuraminyl-2,3-beta-D-galactoside alpha-2,8-N-acetylneuraminyltransferase, encoded by VFA_RS00820.
- Acetyl-CoA + beta-D-Galactoside <=> 6-Acetyl-beta-D-galactoside + CoA in the cytosol. Acyl-CoA:beta-D-galactoside 6-acetyltransferase, encoded by FIU11_RS09855.
- ganglioside GM1 + H2O <=> N-Acetyl-D-galactosaminyl-1,4-beta-N-acetylneuraminyl-2,3-alpha-D- galactosyl-1,4-beta-D-glucosylceramide + D-Galactose in the cytosol. D-Galactosyl-N-acetyl-D-galactosaminyl-(N-acetylneuraminyl)-D- galactosyl-D-glucosylceramide galactohydrolase, encoded by VFA_RS07725 or FIU11_RS09525 or FIU11_RS10900 or VFA_RS06340 or FIU11_RS04565 or FIU11_RS17220.
- D-Galactosyl-1,4-beta-D-glucosyl-R + UDP-D-galactose(2-) <=> D-Galactosyl-1,3-beta-D-galactosyl-1,4-beta-D-glucosyl-R + H+ + UDP in the cytosol. UDP-alpha-D-galactose:D-galactosyl-(1->4)-beta-D-glucosyl-R 3-beta-galactosyltransferase, encoded by VFA_RS03735 or lpxB.

Genes: FIU11_RS08505, VFA_RS00820, FIU11_RS09855, VFA_RS07725, FIU11_RS09525, FIU11_RS10900, VFA_RS06340, FIU11_RS04565, FIU11_RS17220, VFA_RS03735, lpxB